Organism: Usitatibacter palustris. Proteins placed by automatic annotation (unreviewed entries).

Sub-pathway: CO(2) and NH(3) from urea (urease route)
Step 1 of 1: urease (EC 3.5.1.5). Genes: ureB (DSM104440_02259, A0A6M4H729), ureC (DSM104440_02260, A0A6M4H7B7), ureA (DSM104440_02258, A0A6M4H9C1)
  urea + 2 H2O + H(+) = hydrogencarbonate + 2 NH4(+) [RHEA:20557]

Pathway: urea degradation (nitrogen metabolism) in Usitatibacter palustris.
